L-methionine biosynthesis via de novo pathway in Ruegeria denitrificans

Class: Amino-acid biosynthesis. Proteins placed by automatic annotation (unreviewed entries).

Sub-pathway: L-homocysteine from O-succinyl-L-homoserine
Step 1 of 1. Genes: metZ (RUE5091_01146, A0A0P1I5M6)
  O-succinyl-L-homoserine + hydrogen sulfide = L-homocysteine + succinate [RHEA:27826]

Sub-pathway: L-homoserine from L-aspartate
Step 1 of 3: aspartate kinase (EC 2.7.2.4). Genes: ask (RUE5091_02674, A0A0P1ICB3)
  L-aspartate + ATP = 4-phospho-L-aspartate + ADP [RHEA:23776]
Step 2 of 3: aspartate-semialdehyde dehydrogenase (EC 1.2.1.11). Genes: asd2 (RUE5091_03124, A0A0P1IUS0)
  L-aspartate 4-semialdehyde + phosphate + NADP(+) = 4-phospho-L-aspartate + NADPH + H(+) [RHEA:24284]

Sub-pathway: O-acetyl-L-homoserine from L-homoserine
Step 1 of 1: homoserine O-acetyltransferase (EC 2.3.1.31). Genes: metA (RUE5091_01349, A0A0P1IE66)
  L-homoserine + acetyl-CoA = O-acetyl-L-homoserine + CoA [RHEA:13701]

Not placed at a step:
Other members. Genes: hom (RUE5091_01069, A0A0P1IDB3)
